Organism: Calamus simplicifolius
Source: MapMan bin assignment (PLAZA 5.0)

Genes assigned to this bin (1):
- CALSI_Maker00013393

MapMan bin: Cell cycle organisation > cytokinesis > cell-plate formation > phragmoplastin-interacting factor (PHIP1)
Identifier: 13.4.2.7
Parent bin: Cell cycle organisation > cytokinesis > cell-plate formation
